Organism: Mus musculus

Inferred computationally, by protein orthology, from the curated human pathway; names of forms and residue numbers follow that pathway's proteins.

Steps, following the curated links (steps without a link are placed after those that make their inputs):

Step 1: ERBB4 binds WWP1/ITCH ubiquitin ligases
WWP1/ITCH [cytosol] + ERBB4/ERBB4m80/ERBB4s80 [cytosol] => ERBB4/m80/s80:WWP1/ITCH [plasma membrane]
Where:
  WWP1/ITCH = any of WWP1, ITCH
  ERBB4/ERBB4m80/ERBB4s80 = any of HER4, ERBB4m80, E4ICD
  HER4 = any of HER4 CYT-1 isoforms, ERBB4 JM-A CYT-2 isoform (Erbb4)
  HER4 CYT-1 isoforms = any of ERBB4 JM-A CYT-1 isoform (Erbb4), ERBB4 JM-B CYT-1 isoform (Erbb4)
  ERBB4m80 = any of ERBB4jmAcyt1m80 dimer, ERBB4jmAcyt2m80 dimer
  ERBB4jmAcyt1m80 dimer = complex of 2 phospho-ERBB4jmAcyt1m80 (Erbb4)
  phospho-ERBB4jmAcyt1m80 (Erbb4): with O4'-phospho-L-tyrosine at 1056, O4'-phospho-L-tyrosine at 1188, O4'-phospho-L-tyrosine at 1242
  ERBB4jmAcyt2m80 dimer = complex of 2 phospho-ERBB4jmAcyt2m80 (Erbb4)
  phospho-ERBB4jmAcyt2m80 (Erbb4): with O4'-phospho-L-tyrosine at 1172, O4'-phospho-L-tyrosine at 1226
  E4ICD = any of ERBB4jmAcyt1s80 dimer, ERBB4jmAcyt2s80 dimer
  ERBB4jmAcyt1s80 dimer = complex of 2 phospho-ERBB4jmAcyt1s80 (Erbb4)
  phospho-ERBB4jmAcyt1s80 (Erbb4): with O4'-phospho-L-tyrosine at 1056, O4'-phospho-L-tyrosine at 1188, O4'-phospho-L-tyrosine at 1242
  ERBB4jmAcyt2s80 dimer = complex of 2 phospho-ERBB4jmAcyt2s80 (Erbb4)
  phospho-ERBB4jmAcyt2s80 (Erbb4): with O4'-phospho-L-tyrosine at 1172, O4'-phospho-L-tyrosine at 1226
  ERBB4/m80/s80:WWP1/ITCH = complex of WWP1/ITCH, ERBB4/ERBB4m80/ERBB4s80
Evidence (PubMed): 17463226, 19047365
Followed by: step 2

Step 2: ERBB4 ubiquitination by WWP1/ITCH
ERBB4/m80/s80:WWP1/ITCH [plasma membrane] + ubiquitin [cytosol] => Ub-ERBB4:WWP1/ITCH [plasma membrane]
Catalysed by: ERBB4/m80/s80:WWP1/ITCH [plasma membrane], ubiquitin-protein transferase activity (EC 6.3.2.19)
Where:
  ubiquitin = any of Ubiquitin (Uba52), Ubiquitin (Ubb 1), Ubiquitin (Pps27a) (Rps27a), Rps27a(77-152), Ubiquitin (Ubc 1), Ubiquitin (Ubc 2), Ubiquitin (Ubc 3), Ubiquitin related 1 (Ubc r1), Ubiquitin (Ubc 4), Ubiquitin (Ubc 5), Ubiquitin (Ubc 6), Ubiquitin (Ubc 7), Ubiquitin (Ubc 8)
  Ub-ERBB4:WWP1/ITCH = complex of WWP1/ITCH, ERBB4/ERBB4m80/ERBB4s80, ubiquitin
Evidence (PubMed): 17463226, 19047365

Step 3: NEDD4 binds ERBB4jmAcyt1s80 dimer
ERBB4jmAcyt1s80 dimer + NEDD4 => ERBB4jmAcyt1s80:NEDD4
Compartment: cytosol
Where:
  ERBB4jmAcyt1s80:NEDD4 = complex of ERBB4jmAcyt1s80 dimer, NEDD4
Evidence (PubMed): 19193720
Followed by: step 4

Step 4: NEDD4 ubiquitinates ERBB4jmAcyt1s80 dimer
ERBB4jmAcyt1s80:NEDD4 + ubiquitin => Ub-ERBB4jmAcyt1s80:NEDD4
Compartment: cytosol
Catalysed by: ERBB4jmAcyt1s80:NEDD4, ubiquitin-protein transferase activity (EC 6.3.2.19)
Where:
  Ub-ERBB4jmAcyt1s80:NEDD4 = complex of ERBB4jmAcyt1s80:NEDD4, ubiquitin
Evidence (PubMed): 19193720

Step 5: ERBB4s80 binds to SRC
phospho-MyrG-p-Y419-SRC (Src) [plasma membrane] + E4ICD [cytosol] => ERBB4s80:MyrG-p-Y419-SRC [plasma membrane]
Where:
  phospho-MyrG-p-Y419-SRC (Src): with N-myristoylglycine at 2, O4'-phospho-L-tyrosine at 419
  ERBB4s80:MyrG-p-Y419-SRC = complex of phospho-MyrG-p-Y419-SRC (Src), E4ICD
Evidence (PubMed): 23230144

Participating genes (9): Erbb4, Itch, Nedd4, Rps27a, Src, Uba52, Ubb, Ubc, Wwp1

These steps make up the pathway: Downregulation of ERBB4 signaling
Reactome R-MMU-1253288

Part of: Signaling by ERBB4